AGORA2 Prevotella denticola CRIS 18C A: Folate metabolism
Organism: Prevotella denticola CRIS 18C A
26 reactions and 25 genes.
Reactions are grouped by the subsystem they have in other AGORA2 strains.

- chorismate + L-glutamine => 4-amino-4-deoxychorismate + L-glutamate in the cytoplasm. 4-amino-4-deoxychorismate synthase (EC 2.6.1.85), encoded by 944557.3.1297_21.peg or 944557.3.1858_22.peg.
- 4-amino-4-deoxychorismate => 4-Aminobenzoate + H+ + Pyruvate in the cytoplasm. 4-aminobenzoate synthase (EC 4.1.3.38), encoded by 944557.3.1859.peg.
- 2-Amino-4-hydroxy-6-hydroxymethyl-7,8-dihydropteridine + 4-Aminobenzoate => Dihydropteroate + H2O in the cytoplasm. dihydropteroate synthase (EC 2.5.1.15), encoded by WP_036877495.1 or HMPREF9303_RS12225 or WP_004351527.1.
- ATP + Dihydropteroate + L-glutamate => ADP + 7,8-Dihydrofolate + H+ + phosphate in the cytoplasm. dihydrofolate synthase (EC 6.3.2.12), encoded by 944557.3.1078_11_19.peg.
- 7,8-Dihydrofolate + NADP+ <=> Folate + NADPH in the cytoplasm. dihydrofolate reductase (EC 1.5.1.3), encoded by HMPREF9303_RS11555 or WP_004352161.1.
- 7,8-Dihydrofolate + H+ + NADPH <=> NADP+ + 5,6,7,8-Tetrahydrofolate in the cytoplasm. Dihydrofolate Reductase (EC 1.5.1.3), encoded by 944557.3.2475_12.peg.
- 5-formyltetrahydrofolate(2-) + L-glutamate <=> H+ + N-Formyl-L-glutamate + 5,6,7,8-Tetrahydrofolate in the cytoplasm. 5-Formyltetrahydrofolate:L-glutamate N-formiminotransferase, encoded by WP_004354151.1 or HMPREF9303_RS10350.
- ATP + L-glutamate + 5,6,7,8-Tetrahydrofolate => ADP + H+ + phosphate + Tetrahydrofolyl-[Glu](2) in the cytoplasm. TetrahydrofolateL-glutamate gamma-ligase (ADP-forming) (EC 6.3.2.17), encoded by 944557.3.1078_11_19.peg.
- ATP + Formate + 5,6,7,8-Tetrahydrofolate => 10-Formyltetrahydrofolate + ADP + phosphate in the cytoplasm. Formate-Tetrahydrofolate Ligase (EC 6.3.2.17), encoded by WP_004352145.1 or HMPREF9303_RS02530.
- 10-Formyltetrahydrofolate + ATP + 4 L-glutamate => 10-formyltetrahydrofolate-[Glu](5) + ADP + 3 H2O + H+ + phosphate in the cytoplasm. Folylpolyglutamate Synthetase (10Fthf) (EC 6.3.2.17), encoded by HMPREF9303_RS05220 and (WP_004353133.1 or HMPREF9303_RS05220).
- H2O + 5,10-Methenyltetrahydrofolate <=> 10-Formyltetrahydrofolate + H+ in the cytoplasm. Methenyltetrahydrofolate Cyclohydrolase (EC 3.5.4.9), encoded by WP_004352145.1 or HMPREF9303_RS02530 or (HMPREF9303_RS12810 and HMPREF9303_RS12810).
- 5-Formiminotetrahydrofolate + L-glutamate <=> N-Formimidoyl-L-glutamate + H+ + 5,6,7,8-Tetrahydrofolate in the cytoplasm. Glutamate formiminotransferase (EC 2.1.2.5) @ Glutamate formyltransferase, encoded by HMPREF9303_RS02735 or HMPREF9303_RS10350 or WP_004354151.1.
- ATP + 7,8-Dihydrofolate + Formate <=> 10-Formyldihydrofolate + ADP + phosphate in the cytoplasm. Formate:dihydrofolate ligase (ADP-forming), encoded by WP_004351408.1.
- 2-Amino-4-hydroxy-6-hydroxymethyl-7,8-dihydropteridine diphosphate + 4-Aminobenzoate => Dihydropteroate + Diphosphate in the cytoplasm. dihydropteroate synthase (EC 2.5.1.15), encoded by 944557.3.2616.peg.
- 7,8-dihydroneopterin 3-triphosphate(4-) + 3 H2O => Dihydroneopterin + 2 H+ + 3 phosphate in the cytoplasm. alkaline phosphatase (Dihydroneopterin) (EC 3.1.3.1), encoded by HMPREF9303_RS11630.
- Dihydroneopterin => 2-Amino-4-hydroxy-6-hydroxymethyl-7,8-dihydropteridine + glycolaldehyde in the cytoplasm. dihydroneopterin aldolase (EC 4.1.2.25), encoded by 944557.3.2281_7.peg.
- 2-Amino-4-hydroxy-6-hydroxymethyl-7,8-dihydropteridine + ATP => 2-Amino-4-hydroxy-6-hydroxymethyl-7,8-dihydropteridine diphosphate + AMP + H+ in the cytoplasm. 2-amino-4-hydroxy-6-hydroxymethyldihydropteridine diphosphokinase (EC 2.7.6.3), encoded by 944557.3.771.peg.
- meso-2,6-Diaminoheptanedioate + H2O + NADP+ <=> H+ + L-2-Amino-6-oxopimelate + NADPH + Ammonium in the cytoplasm. Meso-diaminopimelate D-dehydrogenase (EC 1.4.1.16), encoded by 944557.3.723.peg.
- 7,8-dihydroneopterin 3-triphosphate(4-) + H2O => Dihydroneopterin monophosphate + H+ + Diphosphate in the cytoplasm. Dihydroneopterin triphosphate pyrophosphatase (EC 3.6.1.-), no gene assigned.
- Dihydroneopterin monophosphate + H2O => Dihydroneopterin + phosphate in the cytoplasm. Dihydroneopterin monophosphate dephosphorylase (EC 3.6.1.-), no gene assigned.
- GTP + H2O => Formamidopyrimidine nucleoside triphosphate in the cytoplasm. GTP 7, 8-8, 9-Dihydrolase (EC 3.5.4.16), encoded by HMPREF9303_RS03585.
- Formamidopyrimidine nucleoside triphosphate + H2O => 2,5-Diaminopyrimidine nucleoside triphosphate + Formate + H+ in the cytoplasm. Formamidopyrimidine Nucleoside Triphosphate 7, 8-8, 9-Dihydrolase (EC 3.5.4.16), encoded by HMPREF9303_RS03585.
- 2,5-Diaminopyrimidine nucleoside triphosphate => 2,5-Diamino-6-(5-triphosphoryl-3,4-trihydroxy-2-oxopentyl)- amino-4-oxopyrimidine in the cytoplasm. GTP 7, 8-8, 9-Dihydrolase (EC 3.5.4.16), encoded by HMPREF9303_RS03585.
- 7,8-dihydroneopterin 3-triphosphate(4-) + H2O => 2,5-Diamino-6-(5-triphosphoryl-3,4-trihydroxy-2-oxopentyl)- amino-4-oxopyrimidine in the cytoplasm. 2-Amino-4-Hydroxy-6- (Erythro-1, 2, 3-Trihydroxypropyl) Dihydropteridine Triphosphate 7, 8-8, 9-Dihydrolase (EC 3.5.4.16), encoded by HMPREF9303_RS03585.
- 5-Methyltetrahydrofolate + NAD+ <=> 2 H+ + 5,10-Methylenetetrahydrofolate + NADH in the cytoplasm. 5-Methyltetrahydrofolate:NAD+ Oxidoreductase / Ec:1.5.1.20, no gene assigned.
- 5,10-Methylenetetrahydrofolate + NADP+ <=> 5,10-Methenyltetrahydrofolate + NADPH in the cytoplasm. Methylenetetrahydrofolate Dehydrogenase (NADP) (EC 1.5.1.5), encoded by HMPREF9303_RS12810 and HMPREF9303_RS12810.

Genes: WP_004354151.1, HMPREF9303_RS10350, 944557.3.1859.peg, 944557.3.1297_21.peg, 944557.3.1858_22.peg, HMPREF9303_RS11630, 944557.3.723.peg, HMPREF9303_RS11555, WP_004352161.1, 944557.3.2475_12.peg, 944557.3.1078_11_19.peg, 944557.3.2281_7.peg, WP_036877495.1, HMPREF9303_RS12225, WP_004351527.1, WP_004351408.1, 944557.3.2616.peg, HMPREF9303_RS05220, WP_004353133.1, WP_004352145.1, HMPREF9303_RS02530, HMPREF9303_RS02735, 944557.3.771.peg, HMPREF9303_RS12810, HMPREF9303_RS03585